Selenoamino acid metabolism in Alcaligenes sp. CHO6
Subsystem of Alcaligenes sp. CHO6 (Dengtongchu/Genome-metabolic-model), a genome-scale metabolic model of Alcaligenes sp. CHO6. It holds 4 reactions and 2 genes.
The model file names no subsystems; reactions are grouped by the subsystem or pathway that their identifiers have in BiGG, VMH, KEGG or MetaCyc, so a group may be only a fragment of its pathway.

1. Selenate adenylyltransferase (SELADT), EC 2.7.7.4
   ATP + H+ + Selenate => Adenylylselenate + Diphosphate  (cytosol)
   Genes: WP_336580143.1

2. Adenylyl-selenate kinase (ADSELK), EC 2.7.1.25
   Adenylylselenate + ATP => 3'-Phosphoadenylylselenate + ADP + H+  (cytosol)
   Genes: WP_336580143.1

3. O3-Acetyl-L-serine acetate-lyase (adding hydrogen sulfide), cytosol (ACSERL), EC 2.5.1.47
   O-Acetyl-L-serine + Selenide => Acetate + Selenocysteine  (cytosol)

4. Selenocysteine lyase (nadph) (SELCYSLY3)
   Nicotinamide adenine dinucleotide phosphate - reduced + Selenocysteine => L-Alanine + Nicotinamide adenine dinucleotide phosphate + Selenide  (cytosol)
   Genes: WP_003800337.1

Genes: WP_336580143.1, WP_003800337.1